MapMan bin: RNA biosynthesis > transcriptional regulation > Homeobox  transcription factor superfamily > transcription factor (HOX)
Species: Citrus clementina
Database: MapMan bin assignment (PLAZA 5.0)
Identifier: 15.5.3.7
Parent bin: RNA biosynthesis > transcriptional regulation > Homeobox  transcription factor superfamily

Genes assigned to this bin (1):
- LOC18050776 (uncharacterized LOC18050776)
